Gluconeogenesis in Ulvibacter litoralis

Class: Carbohydrate biosynthesis. Proteins placed by automatic annotation (unreviewed entries).

Member: glucose-6-phosphate isomerase (EC 5.3.1.9). Genes: pgi (SAMN05421855_10429, A0A1G7HDD9)
  alpha-D-glucose 6-phosphate = beta-D-fructose 6-phosphate [RHEA:11816]
Member: triose-phosphate isomerase (EC 5.3.1.1). Genes: tpiA (SAMN05421855_103225, A0A1G7GM78)
  D-glyceraldehyde 3-phosphate = dihydroxyacetone phosphate [RHEA:18585]
Member: phosphoenolpyruvate carboxykinase (ATP) (EC 4.1.1.49). Genes: pckA (SAMN05421855_101531, A0A1G7CRR8), pckA (SAMN05421855_102157, A0A1G7EV77)
  oxaloacetate + ATP = phosphoenolpyruvate + ADP + CO2 [RHEA:18617]
Member: pyruvate carboxylase (EC 6.4.1.1). Genes: SAMN05421855_1011118 (A0A1G7DQV5)
  hydrogencarbonate + pyruvate + ATP = oxaloacetate + ADP + phosphate + H(+) [RHEA:20844]
